Citric Acid Cycle in Thermosipho atlanticus DSM 15807
Subsystem of EMBL GEMs Thermosipho atlanticus DSM 15807, a genome-scale metabolic model of Thermosipho atlanticus DSM 15807. It holds 4 reactions and 4 genes.
The model file names no subsystems; reactions are grouped by the subsystem or pathway that their identifiers have in BiGG, VMH, KEGG or MetaCyc, so a group may be only a fragment of its pathway.

1. Fumarase, EC 4.2.1.2
   Fumarate + H2O <-> L-Malate  (cytosol)

2. Malate dehydrogenase, EC 1.1.1.37
   L-Malate + NAD+ <-> H+ + NADH + Oxaloacetate  (cytosol)
   Genes: WP_073071631.1 or WP_084728084.1

3. Ferredoxin oxidoreductase
   2-Oxoglutarate + CoA + Ferredoxin (oxidized form 4:2) -> CO2 + H+ + Succinyl-CoA + Ferredoxin (reduced form 4:2)  (cytosol)
   Genes: WP_073072922.1 and WP_073072924.1

4. Succinyl-CoA synthetase (ADP-forming), EC 6.2.1.5
   ATP + CoA + Succinate <-> ADP + Phosphate + Succinyl-CoA  (cytosol)